EMBL GEMs Streptomyces albidoflavus NRRL B 1271: Glycolysis / Gluconeogenesis
Organism: Streptomyces albidoflavus NRRL B 1271
19 reactions and 31 genes.
The model file names no subsystems; reactions are grouped by the subsystem or pathway that their identifiers have in BiGG, VMH, KEGG or MetaCyc, so a group may be only a fragment of its pathway.

- Ethanol + Nicotinamide adenine dinucleotide phosphate <-> Acetaldehyde + H+ + Nicotinamide adenine dinucleotide phosphate - reduced in the cytosol. Alcohol dehydrogenase (ethanol, NADP) (EC 1.1.1.1, 1.1.1.184, 1.1.1.2), encoded by WP_030304713.1 or OG330_RS28645 [WP_030305328_1].
- D-Glycerate 2-phosphate <-> H2O + Phosphoenolpyruvate in the cytosol. Enolase (EC 4.2.1.11), encoded by eno [WP_031178891_1].
- ADP + H+ + Phosphoenolpyruvate -> ATP + Pyruvate in the cytosol. Pyruvate kinase (EC 2.7.1.40), encoded by pyk [WP_003947512_1] or OG330_RS23655 [WP_003947869_1].
- Coenzyme A + Nicotinamide adenine dinucleotide + Pyruvate -> Acetyl-CoA + CO2 + Nicotinamide adenine dinucleotide - reduced in the cytosol. Pyruvate dehydrogenase (EC 2.3.1.12), encoded by lpdA [WP_003951668_1] and aceE [WP_010637642_1] and WP_030306778.1.
- D-Fructose 1,6-bisphosphate <-> Dihydroxyacetone phosphate + Glyceraldehyde 3-phosphate in the cytosol. Fructose-bisphosphate aldolase (EC 4.1.2.13), encoded by WP_003949177.1.
- Dihydroxyacetone phosphate <-> Glyceraldehyde 3-phosphate in the cytosol. Triose-phosphate isomerase (EC 5.3.1.1), encoded by WP_008406066.1 or WP_030308403.1.
- D-Fructose 6-phosphate <-> Dihydroxyacetone + Glyceraldehyde 3-phosphate in the cytosol. Fructose 6-phosphate aldolase (EC 4.1.2), no gene assigned.
- Glyceraldehyde 3-phosphate + Nicotinamide adenine dinucleotide + Phosphate <-> 3-Phospho-D-glyceroyl phosphate + H+ + Nicotinamide adenine dinucleotide - reduced in the cytosol. Glyceraldehyde-3-phosphate dehydrogenase (EC 1.2.1.59), encoded by gap [WP_003947461_1] or OG330_RS05610 [WP_015506960_1] or WP_030304963.1.
- 3-Phospho-D-glyceroyl phosphate + H+ + Nicotinamide adenine dinucleotide phosphate - reduced -> Glyceraldehyde 3-phosphate + Nicotinamide adenine dinucleotide phosphate + Phosphate in the cytosol. Glyceraldehyde-3-phosphate dehydrogenase (NAD(P)+) (phosphorylating) (EC 1.2.1.59), encoded by WP_030304963.1.
- 3-Phospho-D-glycerate + ATP <-> 3-Phospho-D-glyceroyl phosphate + ADP in the cytosol. Phosphoglycerate kinase (EC 2.7.2.3), encoded by WP_030308403.1.
- D-Fructose 1,6-bisphosphate + H2O -> D-Fructose 6-phosphate + Phosphate in the cytosol. Fructose-bisphosphatase (EC 3.1.3.11), encoded by WP_010638224.1.
- D-Glucose 6-phosphate <-> D-Fructose 6-phosphate in the cytosol. Glucose-6-phosphate isomerase (EC 5.3.1.9), encoded by WP_030308406.1.
- Nicotinamide adenine dinucleotide + Dihydrolipolprotein -> H+ + Nicotinamide adenine dinucleotide - reduced + Lipoylprotein in the cytosol. Glycine-cleavage complex (EC 1.8.1.4), encoded by OG330_RS21105 [WP_008411127_1] and OG330_RS29505 [WP_030305165_1].
- ATP + D-Glucose -> ADP + D-Glucose 6-phosphate + H+ in the cytosol. Hexokinase (D-glucose:ATP) (EC 2.7.1.2), encoded by OG330_RS24890 [WP_003947621_1] or OG330_RS03775 [WP_003951796_1] or WP_030306072.1 or rok7B7 [WP_030307384_1] or WP_030308900.1.
- GTP + Oxaloacetate -> CO2 + GDP + Phosphoenolpyruvate in the cytosol. PEPCK re (EC 4.1.1.32), encoded by WP_030309280.1.
- D-Glycerate 2-phosphate <-> 3-Phospho-D-glycerate in the cytosol. Phosphoglycerate mutase (EC 5.4.2.12), encoded by OG330_RS22895 [WP_003948012_1] or WP_003948988.1 or OG330_RS29430 [WP_008409625_1] or OG330_RS18715 [WP_008415765_1].
- Glycogen -> Branching glycogen in the cytosol. 1,4-alpha-glucan branching enzyme (glycogen -> bglycogen) (EC 2.4.1.18), encoded by WP_078842848.1.
- Branching glycogen -> Glycogen in the cytosol. Glycogen debranching enzyme (bglycogen -> glycogen) (EC 2.4.1.18), encoded by WP_030308264.1.
- Glycogen + Phosphate -> D-Glucose 1-phosphate in the cytosol. Glycogen phosphorylase, encoded by glgP [WP_026282216_1].

Genes: WP_030304713.1, OG330_RS28645, eno, WP_003949177.1, WP_010638224.1, gap, OG330_RS05610, WP_030304963.1, OG330_RS21105, OG330_RS29505, WP_078842848.1, glgP, WP_030308264.1, OG330_RS24890, OG330_RS03775, WP_030306072.1, rok7B7, WP_030308900.1, lpdA, aceE, WP_030306778.1, WP_030309280.1, WP_030308406.1, WP_030308403.1, OG330_RS22895, WP_003948988.1, OG330_RS29430, OG330_RS18715, pyk, OG330_RS23655, WP_008406066.1